Lysine biosynthesis - Streptomyces cyanogenus
KEGG pathway scyg00300
Organism: Streptomyces cyanogenus (Prokaryotes > Bacteria > Actinomycetota > Streptomyces)
Genes are placed on KEGG's reference pathway by orthology. The organism may not use every step.
Class: Metabolism > Amino acid metabolism

Lysine biosynthesis, succinyl-DAP pathway, aspartate => lysine (module M00016, complete in this genome)
(1) L-Aspartate => 4-Phospho-L-aspartate. ATP + L-Aspartate <=> ADP + 4-Phospho-L-aspartate (R00480, EC 2.7.2.4). Catalysed by aspartate kinase: ask (S1361_21470).
(2) 4-Phospho-L-aspartate => L-Aspartate 4-semialdehyde. L-Aspartate 4-semialdehyde + Orthophosphate + NADP+ <=> 4-Phospho-L-aspartate + NADPH + H+ (R02291, EC 1.2.1.11). Catalysed by aspartate-semialdehyde dehydrogenase: asd1 (S1361_14575), asd2 (S1361_21475).
(3) L-Aspartate 4-semialdehyde => (2S,4S)-4-Hydroxy-2,3,4,5-tetrahydrodipicolinate. L-Aspartate 4-semialdehyde + Pyruvate <=> (2S,4S)-4-Hydroxy-2,3,4,5-tetrahydrodipicolinate + H2O (R10147, EC 4.3.3.7). Catalysed by 4-hydroxy-tetrahydrodipicolinate synthase: dapA1 (S1361_07365), dapA2 (S1361_10455), yagE (S1361_13795), dapA3 (S1361_20415), dapA4 (S1361_28430).
(4) (2S,4S)-4-Hydroxy-2,3,4,5-tetrahydrodipicolinate => 2,3,4,5-Tetrahydrodipicolinate. 2,3,4,5-Tetrahydrodipicolinate + NAD+ + H2O <=> (2S,4S)-4-Hydroxy-2,3,4,5-tetrahydrodipicolinate + NADH + H+ (R04198, EC 1.17.1.8). Catalysed by 4-hydroxy-tetrahydrodipicolinate reductase: dapB (S1361_28405). Alternatively: 2,3,4,5-Tetrahydrodipicolinate + NADP+ + H2O <=> (2S,4S)-4-Hydroxy-2,3,4,5-tetrahydrodipicolinate + NADPH + H+ (R04199, EC 1.17.1.8). Catalysed by 4-hydroxy-tetrahydrodipicolinate reductase: dapB.
(5) 2,3,4,5-Tetrahydrodipicolinate => N-Succinyl-2-L-amino-6-oxoheptanedioate. Succinyl-CoA + 2,3,4,5-Tetrahydrodipicolinate + H2O <=> CoA + N-Succinyl-2-L-amino-6-oxoheptanedioate (R04365, EC 2.3.1.117). Catalysed by 2,3,4,5-tetrahydropyridine-2,6-dicarboxylate N-succinyltransferase: dapD (S1361_10500).
(6) N-Succinyl-2-L-amino-6-oxoheptanedioate <=> N-Succinyl-LL-2,6-diaminoheptanedioate. N-Succinyl-LL-2,6-diaminoheptanedioate + 2-Oxoglutarate <=> N-Succinyl-2-L-amino-6-oxoheptanedioate + L-Glutamate (R04475, EC 2.6.1.17). Catalysed by acetylornithine/N-succinyldiaminopimelate aminotransferase: argD1 (S1361_08740); N-succinyldiaminopimelate aminotransferase: dapC (S1361_21295).
(7) N-Succinyl-LL-2,6-diaminoheptanedioate => LL-2,6-Diaminoheptanedioate. N-Succinyl-LL-2,6-diaminoheptanedioate + H2O <=> Succinate + LL-2,6-Diaminoheptanedioate (R02734, EC 3.5.1.18). Catalysed by succinyl-diaminopimelate desuccinylase: dapE3 (S1361_15845), dapE4 (S1361_25420).
(8) LL-2,6-Diaminoheptanedioate <=> meso-2,6-Diaminoheptanedioate (R02735, EC 5.1.1.7). Catalysed by diaminopimelate epimerase: dapF (S1361_28740).
(9) meso-2,6-Diaminoheptanedioate => L-Lysine. meso-2,6-Diaminoheptanedioate <=> L-Lysine + CO2 (R00451, EC 4.1.1.20). Catalysed by diaminopimelate decarboxylase: lysA1 (S1361_16530), lysA2 (S1361_20425), lysA3 (S1361_20480), lysA4 (S1361_26415).

Lysine biosynthesis, mediated by LysW, 2-aminoadipate => lysine (module M00031, partly present)
(1) L-2-Aminoadipate => LysW-gamma-L-alpha-aminoadipate. L-2-Aminoadipate + alpha-Aminoadipate carrier protein LysW + ATP <=> LysW-gamma-L-alpha-aminoadipate + ADP + Orthophosphate (R09775, EC 6.3.2.43). Catalysed by [lysine-biosynthesis-protein LysW]---L-2-aminoadipate ligase: lysX4 (S1361_31450).
(2) LysW-gamma-L-alpha-aminoadipate => LysW-gamma-L-alpha-aminoadipyl 6-phosphate. LysW-gamma-L-alpha-aminoadipate + ATP <=> LysW-gamma-L-alpha-aminoadipyl 6-phosphate + ADP (R09776, EC 2.7.2.17). Catalysed by [amino group carrier protein]-L-2-aminoadipate/L-glutamate 6-kinase: argB2 (S1361_31460).
(3) LysW-gamma-L-alpha-aminoadipyl 6-phosphate => LysW-gamma-L-alpha-aminoadipate 6-semialdehyde. LysW-gamma-L-alpha-aminoadipyl 6-phosphate + NADPH + H+ <=> LysW-gamma-L-alpha-aminoadipate 6-semialdehyde + NADP+ + Orthophosphate (R09777, EC 1.2.1.103). Catalysed by [amino group carrier protein]-6-phospho-L-2-aminoadipate/5-phospho-L-glutamate reductase: argC2 (S1361_31455).
(4) LysW-gamma-L-alpha-aminoadipate 6-semialdehyde => LysW-gamma-L-lysine. Reaction R09778. No gene is listed for this step.
(5) LysW-gamma-L-lysine => L-Lysine. Reaction R09779. No gene is listed for this step.

Further reactions
N6-(L-1,3-Dicarboxypropyl)-L-lysine <=> L-Lysine. N6-(L-1,3-Dicarboxypropyl)-L-lysine + NAD+ + H2O <=> L-Lysine + 2-Oxoglutarate + NADH + H+ (R00715, EC 1.5.1.7). Catalysed by saccharopine dehydrogenase (NAD+, L-lysine forming): S1361_32840.
meso-2,6-Diaminoheptanedioate => UDP-N-acetylmuramoyl-L-alanyl-gamma-D-glutamyl-meso-2,6-diaminopimelate. ATP + UDP-N-acetylmuramoyl-L-alanyl-D-glutamate + meso-2,6-Diaminoheptanedioate <=> ADP + Orthophosphate + UDP-N-acetylmuramoyl-L-alanyl-gamma-D-glutamyl-meso-2,6-diaminopimelate (R02788, EC 6.3.2.13). Catalysed by UDP-N-acetylmuramoyl-L-alanyl-D-glutamate--2,6-diaminopimelate ligase: murE (S1361_11500).
UDP-N-acetylmuramoyl-L-alanyl-gamma-D-glutamyl-meso-2,6-diaminopimelate => UDP-N-acetylmuramoyl-L-alanyl-D-glutamyl-6-carboxy-L-lysyl-D-alanyl-D-alanine. ATP + UDP-N-acetylmuramoyl-L-alanyl-gamma-D-glutamyl-meso-2,6-diaminopimelate + D-Alanyl-D-alanine <=> ADP + Orthophosphate + UDP-N-acetylmuramoyl-L-alanyl-D-glutamyl-6-carboxy-L-lysyl-D-alanyl-D-alanine (R04617, EC 6.3.2.10). Catalysed by UDP-N-acetylmuramoyl-tripeptide--D-alanyl-D-alanine ligase: murF (S1361_11495).
L-Homoserine <=> L-Aspartate 4-semialdehyde. L-Homoserine + NAD+ <=> L-Aspartate 4-semialdehyde + NADH + H+ (R01773, EC 1.1.1.3). Catalysed by homoserine dehydrogenase: hom (S1361_26420).
L-Homoserine <=> L-Aspartate 4-semialdehyde. L-Homoserine + NADP+ <=> L-Aspartate 4-semialdehyde + NADPH + H+ (R01775, EC 1.1.1.3). Catalysed by homoserine dehydrogenase: hom.

Other genes on the map
S1361_31445: hypothetical protein [K05826]
S1361_31500: hypothetical protein [K05826]

Modules complete in this genome
Lysine biosynthesis, succinyl-DAP pathway, aspartate => lysine (M00016)
